# Glycosaminoglycan biosynthesis - keratan sulfate - Oncorhynchus masou masou (cherry salmon)
KEGG pathway omm00533
Organism: Oncorhynchus masou masou (cherry salmon) (Eukaryotes > Animals > Fishes > other Teleostei)
Derived from the reference map by orthology, which does not show that the pathway is active here.
Class: Metabolism > Glycan biosynthesis and metabolism

[Genes]
135505812: alpha-(1,6)-fucosyltransferase-like [K00717; EC 2.4.1.68]
135507938: LOW QUALITY PROTEIN: alpha-(1,6)-fucosyltransferase-like [K00717; EC 2.4.1.68]
fut8a (135525616): (RefSeq) LOW QUALITY PROTEIN: alpha-(1,6)-fucosyltransferase [K00717; EC 2.4.1.68]
135511802: N-acetyllactosaminide beta-1,3-N-acetylglucosaminyltransferase 2-like [K00741; EC 2.4.1.149]
135522346: N-acetyllactosaminide beta-1,3-N-acetylglucosaminyltransferase 2-like [K00741; EC 2.4.1.149]
si:dkey-160o24.3 (135526594): (RefSeq) N-acetyllactosaminide beta-1,3-N-acetylglucosaminyltransferase 2 isoform X1 [K00741; EC 2.4.1.149]
135539375: N-acetyllactosaminide beta-1,3-N-acetylglucosaminyltransferase 2-like [K00741; EC 2.4.1.149]
si:dkey-175m17.6 (135544306): (RefSeq) N-acetyllactosaminide beta-1,3-N-acetylglucosaminyltransferase 2 [K00741; EC 2.4.1.149]
135545170: N-acetyllactosaminide beta-1,3-N-acetylglucosaminyltransferase 2-like [K00741; EC 2.4.1.149]
135537713: CMP-N-acetylneuraminate-beta-galactosamide- alpha-2,3-sialyltransferase 1-like [K00780; EC 2.4.3.2, 2.4.3.4]
135537714: CMP-N-acetylneuraminate-beta-galactosamide- alpha-2,3-sialyltransferase 1-like [K00780; EC 2.4.3.2, 2.4.3.4]
135549831: CMP-N-acetylneuraminate-beta-galactosamide- alpha-2,3-sialyltransferase 1-like [K00780; EC 2.4.3.2, 2.4.3.4]
135552077: CMP-N-acetylneuraminate-beta-galactosamide- alpha-2,3-sialyltransferase 1-like isoform X1 [K00780; EC 2.4.3.2, 2.4.3.4]
135513083: CMP-N-acetylneuraminate-beta-1,4-galactoside alpha-2,3-sialyltransferase-like [K00781; EC 2.4.3.6]
135517745: CMP-N-acetylneuraminate-beta-1,4-galactoside alpha-2,3-sialyltransferase-like isoform X1 [K00781; EC 2.4.3.6]
135556247: CMP-N-acetylneuraminate-beta-1,4-galactoside alpha-2,3-sialyltransferase-like isoform X1 [K00781; EC 2.4.3.6]
135558504: CMP-N-acetylneuraminate-beta-1,4-galactoside alpha-2,3-sialyltransferase-like isoform X1 [K00781; EC 2.4.3.6]
135508637: carbohydrate sulfotransferase 1-like [K01022; EC 2.8.2.21]
135508672: carbohydrate sulfotransferase 1-like [K01022; EC 2.8.2.21]
chst1 (135525229): (RefSeq) carbohydrate sulfotransferase 1 [K01022; EC 2.8.2.21]
135525252: carbohydrate sulfotransferase 1-like [K01022; EC 2.8.2.21]
135555195: carbohydrate sulfotransferase 1-like [K01022; EC 2.8.2.21]
st3gal2 (135509415): (RefSeq) CMP-N-acetylneuraminate-beta-galactosamide- alpha-2,3-sialyltransferase 2 [K03368; EC 2.4.3.2, 2.4.3.4]
135524449: CMP-N-acetylneuraminate-beta-galactosamide- alpha-2,3-sialyltransferase 2-like [K03368; EC 2.4.3.2, 2.4.3.4]
135553308: CMP-N-acetylneuraminate-beta-galactosamide- alpha-2,3-sialyltransferase 1-like [K03368; EC 2.4.3.2, 2.4.3.4]
135517134: carbohydrate 6-sulfotransferase 2 [K04745; EC 2.8.2.-]
chst2b (135522710): carbohydrate 6-sulfotransferase 2 [K04745; EC 2.8.2.-]
135506839: beta-1,4-galactosyltransferase 1-like isoform X1 [K07966; EC 2.4.1.22, 2.4.1.90, 2.4.1.38, 2.4.1.-]
135506843: beta-1,4-galactosyltransferase 1-like [K07966; EC 2.4.1.22, 2.4.1.90, 2.4.1.38, 2.4.1.-]
135507738: beta-1,4-galactosyltransferase 1-like [K07966; EC 2.4.1.22, 2.4.1.90, 2.4.1.38, 2.4.1.-]
135526438: beta-1,4-galactosyltransferase 1-like [K07966; EC 2.4.1.22, 2.4.1.90, 2.4.1.38, 2.4.1.-]
135545923: beta-1,4-galactosyltransferase 1-like [K07966; EC 2.4.1.22, 2.4.1.90, 2.4.1.38, 2.4.1.-]
135514048: beta-1,4-galactosyltransferase 2-like isoform X1 [K07967; EC 2.4.1.22, 2.4.1.90, 2.4.1.38, 2.4.1.-]
135558701: beta-1,4-galactosyltransferase 2-like [K07967; EC 2.4.1.22, 2.4.1.90, 2.4.1.38, 2.4.1.-]
135520155: beta-1,4-galactosyltransferase 3-like [K07968; EC 2.4.1.90, 2.4.1.38, 2.4.1.-]
135522340: beta-1,4-galactosyltransferase 3-like [K07968; EC 2.4.1.90, 2.4.1.38, 2.4.1.-]
b4galt3 (135527836): (RefSeq) beta-1,4-galactosyltransferase 3 [K07968; EC 2.4.1.90, 2.4.1.38, 2.4.1.-]
b4galt4 (135544181): (RefSeq) beta-1,4-galactosyltransferase 4 [K07969; EC 2.4.1.90, 2.4.1.275, 2.4.1.-]
135550319: beta-1,4-galactosyltransferase 4-like [K07969; EC 2.4.1.90, 2.4.1.275, 2.4.1.-]
b3gnt7l (135504313): beta-1,3-N-acetylglucosaminyltransferase 7 [K09664; EC 2.4.1.-]
b3gnt7 (135524790): beta-1,3-N-acetylglucosaminyltransferase 7 [K09664; EC 2.4.1.-]
135527556: beta-1,3-N-acetylglucosaminyltransferase 7 [K09664; EC 2.4.1.-]
chst6 (135524488): carbohydrate 6-sulfotransferase 6 [K09671; EC 2.8.2.-]
